# 476620 targets

Organism: Arabidopsis lyrata
Source: PlantRegMap
Method: promoter scan with the factor's binding motif, no further support

Genes with the motif in their promoter (301):
915730, 486020, 486254, 488108, 906691, 914115, 944834, 478393, 472310, 477691, 485383, 473117, 494331, 474659, 942114, 476570, 332814, 915061, 952099, 322553, 887299, 935615, 333142, 913314, 313252,
945513, 912936, 488808, 494919, 932049, 896223, 482080, 911906, 492324, 491980, 495130, 947602, 914816, 943434, 492028, 477149, 938626, 316005, 489950, 942987, 326666, 489312, 931066, 358962, 482479,
933821, 887765, 927204, 946862, 952542, 327342, 895873, 934969, 919953, 480432, 929642, 493614, 476397, 476398, 891548, 472186, 911216, 494374, 491674, 905970, 950101, 316895, 925497, 894438, 480310,
482460, 329873, 932572, 490673, 927247, 927661, 470146, 933722, 935542, 930548, 472672, 490381, 483018, 477053, 906046, 951661, 319704, 490469, 896256, 485448, 311616, 331145, 494326, 930547, 489923,
950590, 485212, 911831, 346633, 483986, 921905, 936966, 936455, 473523, 473330, 923630, 941316, 491275, 496303, 900567, 925760, 949461, 946181, 918919, 473654, 476571, 924174, 933345, 339747, 892520,
941621, 887692, 474313, 486907, 891248, 315321, 930688, 351718, 939381, 476439, 921648, 333720, 911287, 480213, 936137, 476801, 914795, 482210, 922442, 937022, 497434, 924267, 312395, 472361, 315473,
931249, 936896, 895621, 903317, 489029, 920704, 930707, 314240, 488727, 316499, 940337, 929052, 492732, 477400, 488124, 329112, 895016, 939386, 476235, 471612, 476218, 477736, 487335, 484176, 945877,
484691, 904726, 494607, 483863, 312360, 935495, 952541, 922482, 485340, 493323, 946863, 911875, 925795, 933823, 938187, 488173, 496006, 892827, 472321, 947105, 359089, 474325, 888385, 929053, 951710,
900612, 941620, 491361, 494160, 920224, 479826, 915744, 897179, 947216, 484797, 482347, 892794, 341299, 484979, 922251, 475482, 471082, 493383, 938119, 482707, 915105, 472494, 487688, 471195, 478587,
494559, 920027, 324272, 924544, 947074, 945051, 891928, 913495, 491351, 482968, 483497, 483589, 475139, 492111, 930837, 924676, 472667, 947400, 911863, 319027, 485602, 314341, 320410, 359796, 476926,
481852, 920584, 909871, 497045, 470152, 348000, 915837, 938160, 488524, 328921, 471274, 493329, 930431, 944110, 939847, 933543, 906782, 947112, 355180, 491556, 897983, 322480, 478482, 487687, 325170,
486655, 475782, 496458, 945453, 949750, 313543, 919589, 492014, 470753, 923386, 948604, 482660, 930812, 482461, 915106, 903316, 478057, 897118, 330600, 490663, 473331, 909584, 895875, 948737, 497301,
472324
